Organism: Sphingomonas glacialis. Proteins placed by automatic annotation (unreviewed entries).

Sub-pathway: spermidine from putrescine
Step 1 of 1: spermidine synthase (EC 2.5.1.16). Genes: speE (EAH76_22050, A0A502FCK4)
  S-adenosyl 3-(methylsulfanyl)propylamine + putrescine = S-methyl-5'-thioadenosine + spermidine + H(+) [RHEA:12721]

Pathway: spermidine biosynthesis (amine and polyamine biosynthesis) in Sphingomonas glacialis.
